A KEGG organism pathway
Organism: Sarcophilus harrisii (Tasmanian devil) (Eukaryotes > Animals > Mammals > other Metatheria)
Genes are placed on KEGG's reference pathway by orthology. The organism may not use every step.

## Interactions and regulation (reference wiring, genes placed by orthology)
* HIF1A induces expression of CD274.
* EGF activates EGFR.
* EGFR activates HRAS group (HRAS, KRAS, NRAS, 100929168 [HRAS], 100927252 [KRAS], 100929426 [KRAS]) and PIK3CB group (PIK3CB, PIK3CA, PIK3CD, PIK3R1, PIK3R2, PIK3R3).
* PIK3CB group activates Phosphatidylinositol-3,4,5-trisphosphate.
* Phosphatidylinositol-3,4,5-trisphosphate activates AKT3/AKT1/AKT2.
* AKT3/AKT1/AKT2 activates CHUK/IKBKB/IKBKG by phosphorylation.
* AKT3/AKT1/AKT2 indirectly activates MTOR.
* MTOR activates RPS6KB1/RPS6KB2 by phosphorylation.
* CHUK/IKBKB/IKBKG phosphorylates NFKBIA/NFKBIE.
* NFKBIA/NFKBIE dissociates from NFKB1/RELA.
* NFKB1/RELA induces expression of CD274.
* HRAS group activates RAF1.
* RAF1 activates MAP2K1/MAP2K2 by phosphorylation.
* MAP2K1/MAP2K2 activates MAPK1/MAPK3 by phosphorylation.
* MAPK1/MAPK3 activates FOS/JUN.
* FOS/JUN induces expression of CD274.
* EML4/ALK activates HRAS group and PIK3CB group.
* PTEN has lost its interaction with Phosphatidylinositol-3,4,5-trisphosphate.
* IFNG activates IFNGR1/IFNGR2.
* IFNGR1/IFNGR2 activates HRAS group, PIK3CB group and JAK1/JAK2.
* JAK1/JAK2 activates STAT1/STAT3 by phosphorylation.
* STAT1/STAT3 induces expression of CD274.
* TLR2/TLR4/TLR9 activates the complex of MYD88 + TIRAP and the complex of TICAM1 + TICAM2.
* The complex of MYD88 + TIRAP indirectly activates TRAF6.
* TRAF6 indirectly activates MAP2K1/MAP2K2.
* MAPK1/MAPK3 activates NFATC1/NFATC2/NFATC3.
* NFATC1/NFATC2/NFATC3 induces expression of CD274.
* The complex of TICAM1 + TICAM2 indirectly activates CHUK/IKBKB/IKBKG.
* NFKB1/RELA dissociates from NFKBIA/NFKBIE.
* CD274 activates PDCD1.
* PDCD1 binds PTPN6/PTPN11/100915682 [PTPN11].
* PTPN6/PTPN11/100915682 [PTPN11] indirectly induces expression of BATF/BATF3/BATF2.
* PTPN6/PTPN11/100915682 [PTPN11] indirectly inhibits CSNK2A2/CSNK2A1/CSNK2B.
* PTPN6/PTPN11/100915682 [PTPN11] inhibits PRKCQ.
* PTPN6/PTPN11/100915682 [PTPN11] inhibits PIK3CB group, 100916187 [ZAP70] and MAPK1/MAPK3 by dephosphorylation.
* CSNK2A2/CSNK2A1/CSNK2B inhibits PTEN.
* PTEN inhibits Phosphatidylinositol-3,4,5-trisphosphate by dephosphorylation.
* 100916187 [ZAP70] activates LAT by phosphorylation.
* LAT binds PLCG1.
* PLCG1 activates D-myo-Inositol 1,4,5-trisphosphate and Diacylglycerol.
* Diacylglycerol activates RASGRP1.
* RASGRP1 activates HRAS group.
* MAPK1/MAPK3 activates FOS/JUN by phosphorylation.
* AKT3/AKT1/AKT2 activates JUN.
* JUN activates FOS/JUN.
* PRKCQ activates NFKB1/RELA.
* CD4 binds LCK.
* LCK activates 100916187 [ZAP70] by phosphorylation.
* CD247 indirectly activates PIK3CB group.
* CD247 activates MAP3K3.
* MAP3K3 activates MAP2K3 by phosphorylation.
* MAP2K3 activates MAPK14 group (MAPK14, MAPK13, MAPK12, MAPK11) by phosphorylation.
* Calcium cation activates PPP3CC group (PPP3CC, PPP3CB, PPP3CA, PPP3R1) and RASGRP1.
* PPP3CC group activates NFATC2/NFATC1/NFATC3 by dephosphorylation.
* CD28 activates PIK3CB group and PRKCQ.

## Genes
* HIF1A (100931887): hypoxia-inducible factor 1-alpha [K08268]
* EGF (100933169): pro-epidermal growth factor isoform X1 [K04357]
* EGFR (100914017): epidermal growth factor receptor isoform X1 [K04361; EC 2.7.10.1]
* 100929168: ras-like protein [K02833]
* HRAS (116419913): GTPase HRas [K02833]
* KRAS (100915526): GTPase KRas isoform X1 [K07827]
* 100927252: ras-related protein Rab-26-like [K07827]
* 100929426: ras protein let-60-like [K07827]
* NRAS (100928986): GTPase NRas [K07828]
* RAF1 (100935202): RAF proto-oncogene serine/threonine-protein kinase isoform X2 [K04366; EC 2.7.11.1]
* MAP2K1 (100921899): dual specificity mitogen-activated protein kinase kinase 1 isoform X1 [K04368; EC 2.7.12.2]
* MAP2K2 (100917396): dual specificity mitogen-activated protein kinase kinase 2 isoform X1 [K04369; EC 2.7.12.2]
* MAPK1 (100913231): mitogen-activated protein kinase 1 isoform X1 [K04371; EC 2.7.11.24]
* MAPK3 (100934330): mitogen-activated protein kinase 3 [K04371; EC 2.7.11.24]
* FOS (100924435): proto-oncogene c-Fos [K04379]
* JUN (116423739): transcription factor AP-1 [K04448]
* EML4 (100929628): echinoderm microtubule-associated protein-like 4 isoform X1 [K15420]
* ALK (100931895): ALK tyrosine kinase receptor [K05119; EC 2.7.10.1]
* PIK3R1 (100924976): phosphatidylinositol 3-kinase regulatory subunit alpha isoform X2 [K02649]
* PIK3R2 (100926892): phosphatidylinositol 3-kinase regulatory subunit beta [K02649]
* PIK3R3 (100935230): phosphatidylinositol 3-kinase regulatory subunit gamma isoform X1 [K02649]
* PIK3CB (100929811): phosphatidylinositol 4,5-bisphosphate 3-kinase catalytic subunit beta isoform [K00922; EC 2.7.1.153]
* PIK3CA (100932099): phosphatidylinositol 4,5-bisphosphate 3-kinase catalytic subunit alpha isoform [K00922; EC 2.7.1.153]
* PIK3CD (105749979): phosphatidylinositol 4,5-bisphosphate 3-kinase catalytic subunit delta isoform [K00922; EC 2.7.1.153]
* PTEN (100927199): phosphatidylinositol 3,4,5-trisphosphate 3-phosphatase and dual-specificity protein phosphatase PTEN [K01110; EC 3.1.3.16, 3.1.3.48, 3.1.3.67]
* AKT3 (100913262): RAC-gamma serine/threonine-protein kinase [K04456; EC 2.7.11.1]
* AKT1 (100917987): RAC-alpha serine/threonine-protein kinase [K04456; EC 2.7.11.1]
* AKT2 (100925440): RAC-beta serine/threonine-protein kinase [K04456; EC 2.7.11.1]
* MTOR (100931480): serine/threonine-protein kinase mTOR isoform X1 [K07203; EC 2.7.11.1]
* RPS6KB1 (100930707): ribosomal protein S6 kinase beta-1 isoform X2 [K04688; EC 2.7.11.1]
* RPS6KB2 (100935081): ribosomal protein S6 kinase beta-2 isoform X1 [K04688; EC 2.7.11.1]
* CHUK (100913624): inhibitor of nuclear factor kappa-B kinase subunit alpha isoform X1 [K04467; EC 2.7.11.10]
* IKBKB (100928932): inhibitor of nuclear factor kappa-B kinase subunit beta isoform X1 [K07209; EC 2.7.11.10]
* IKBKG (100926701): NF-kappa-B essential modulator isoform X3 [K07210]
* NFKBIA (100919027): LOW QUALITY PROTEIN: NF-kappa-B inhibitor alpha [K04734]
* NFKBIE (100914731): NF-kappa-B inhibitor epsilon [K05872]
* NFKB1 (100917619): nuclear factor NF-kappa-B p105 subunit isoform X1 [K02580]
* RELA (100932473): transcription factor p65 [K04735]
* IFNG (105750683): interferon gamma [K04687]
* IFNGR1 (111720994): interferon gamma receptor 1 [K05132]
* IFNGR2 (100929576): interferon gamma receptor 2 [K05133]
* JAK1 (100916991): tyrosine-protein kinase JAK1 isoform X1 [K11217; EC 2.7.10.2]
* JAK2 (100927237): tyrosine-protein kinase JAK2 isoform X1 [K04447; EC 2.7.10.2]
* STAT1 (105749862): signal transducer and activator of transcription 1-alpha/beta [K11220]
* STAT3 (100933581): signal transducer and activator of transcription 3 isoform X1 [K04692]
* TLR2 (100932981): toll-like receptor 2 [K10159]
* TLR4 (100927125): toll-like receptor 4 [K10160]
* TLR9 (100932593): toll-like receptor 9 [K10161]
* TIRAP (100913329): toll/interleukin-1 receptor domain-containing adapter protein isoform X1 [K05403]
* MYD88 (100927751): myeloid differentiation primary response protein MyD88 [K04729]
* TRAF6 (100922331): TNF receptor-associated factor 6 [K03175; EC 2.3.2.27]
* NFATC1 (100926364): nuclear factor of activated T-cells, cytoplasmic 1 isoform X1 [K04446]
* NFATC2 (100920251): nuclear factor of activated T-cells, cytoplasmic 2 isoform X2 [K17332]
* NFATC3 (100917473): nuclear factor of activated T-cells, cytoplasmic 3 isoform X1 [K17333]
* TICAM1 (100921575): TIR domain-containing adapter molecule 1 isoform X1 [K05842]
* TICAM2 (105749707): TIR domain-containing adapter molecule 2 [K05409]
* CD274 (100920966): programmed cell death 1 ligand 1 isoform X1 [K06745]
* PDCD1 (105750068): programmed cell death protein 1 [K06744]
* PTPN6 (100916661): tyrosine-protein phosphatase non-receptor type 6 isoform X2 [K05697; EC 3.1.3.48]
* 100915682: LOW QUALITY PROTEIN: tyrosine-protein phosphatase non-receptor type 11 [K07293; EC 3.1.3.48]
* PTPN11 (100930062): tyrosine-protein phosphatase non-receptor type 11 isoform X1 [K07293; EC 3.1.3.48]
* BATF (100930136): basic leucine zipper transcriptional factor ATF-like [K09034]
* BATF3 (100932109): basic leucine zipper transcriptional factor ATF-like 3 isoform X1 [K09034]
* BATF2 (105750975): basic leucine zipper transcriptional factor ATF-like 2 [K09034]
* CSNK2A2 (100917554): casein kinase II subunit alpha' isoform X1 [K03097; EC 2.7.11.1]
* CSNK2A1 (100919559): casein kinase II subunit alpha isoform X1 [K03097; EC 2.7.11.1]
* CSNK2B (100922225): casein kinase II subunit beta isoform X2 [K03115]
* CD4 (100923185): T-cell surface glycoprotein CD4 precursor [K06454]
* LCK (100922118): tyrosine-protein kinase Lck [K05856; EC 2.7.10.2]
* CD3E (100919058): T-cell surface glycoprotein CD3 epsilon chain [K06451]
* 100924822: T-cell surface glycoprotein CD3 gamma chain [K06452]
* CD247 (100935395): T-cell surface glycoprotein CD3 zeta chain [K06453]
* 100925080: T-cell surface glycoprotein CD3 delta chain [K06450]
* 100916187: tyrosine-protein kinase ZAP-70 [K07360; EC 2.7.10.2]
* MAP3K3 (100933837): mitogen-activated protein kinase kinase kinase 3 isoform X1 [K04421; EC 2.7.11.25]
* MAP2K3 (100925586): dual specificity mitogen-activated protein kinase kinase 3 isoform X1 [K04432; EC 2.7.12.2]
* MAPK14 (100925013): mitogen-activated protein kinase 14 isoform X2 [K04441; EC 2.7.11.24]
* MAPK13 (100925447): mitogen-activated protein kinase 13 [K04441; EC 2.7.11.24]
* MAPK12 (100928729): mitogen-activated protein kinase 12 isoform X1 [K04441; EC 2.7.11.24]
* MAPK11 (100928990): LOW QUALITY PROTEIN: mitogen-activated protein kinase 11 [K04441; EC 2.7.11.24]
* LAT (105749549): LOW QUALITY PROTEIN: linker for activation of T-cells family member 1 [K07362]
* PLCG1 (100923119): 1-phosphatidylinositol 4,5-bisphosphate phosphodiesterase gamma-1 isoform X1 [K01116; EC 3.1.4.11]
* PPP3CC (100915297): serine/threonine-protein phosphatase 2B catalytic subunit gamma isoform isoform X2 [K04348; EC 3.1.3.16]
* PPP3CB (100917281): serine/threonine-protein phosphatase 2B catalytic subunit beta isoform isoform X1 [K04348; EC 3.1.3.16]
* PPP3CA (100918408): serine/threonine-protein phosphatase 2B catalytic subunit alpha isoform isoform X1 [K04348; EC 3.1.3.16]
* PPP3R1 (100918689): calcineurin subunit B type 1 isoform X2 [K06268]
* RASGRP1 (100923297): RAS guanyl-releasing protein 1 isoform X1 [K04350]
* CD28 (100921336): T-cell-specific surface glycoprotein CD28 [K06470]
* PRKCQ (100919789): protein kinase C theta type [K18052; EC 2.7.11.13]

Name of this pathway: PD-L1 expression and PD-1 checkpoint pathway in cancer - Sarcophilus harrisii (Tasmanian devil)
KEGG pathway shr05235
Class: Human Diseases > Cancer: overview
